Organism: Tripterygium wilfordii
Source: MapMan bin assignment (PLAZA 5.0)

Genes assigned to this bin (2):
- TWI12G0609
- TWI56G0209

MapMan bin: Protein translocation > chloroplast > thylakoid membrane Tat translocation system > component Tha4
Identifier: 23.1.6.2
Parent bin: Protein translocation > chloroplast > thylakoid membrane Tat translocation system
